Pantothenate and CoA biosynthesis in Uncultured termite group 1 bacterium phylotype Rs-D17
Subsystem of Path2Models BMID000000140689, a genome-scale metabolic model of Uncultured termite group 1 bacterium phylotype Rs-D17. It holds 18 reactions and 27 genes.
The model assigns no subsystems; reactions are grouped by the KEGG pathway of their KEGG reaction, so a group may be only a fragment of its pathway. Arrows are two-way because the pipeline did not curate directions.

- H(+) + 2 pyruvate ⇌ CO(2) + 2-acetyllactate in the intracellular. pyruvate:pyruvate acetaldehydetransferase (decarboxylating) (EC 2.2.1.6, 4.1.3.18), encoded by TGRD_685 or TGRD_686 or MetaCyc_GJAD_730_MONOMER or MetaCyc_GJAD_731_MONOMER.
- H(+) + 2-acetyllactate + NADPH ⇌ NADP(+) + 2,3-dihydroxy-3-methylbutanoate in the intracellular. 2,3-Dihydroxy-3-methylbutanoate:NADP+ oxidoreductase (isomerizing) (EC 1.1.1.86), encoded by TGRD_684 or MetaCyc_GJAD_729_MONOMER.
- 2,3-dihydroxy-3-methylbutanoate ⇌ H2O + 3-methyl-2-oxobutanoate in the intracellular. 2,3-Dihydroxy-3-methylbutanoate hydro-lyase (EC 4.2.1.9), encoded by TGRD_687 or MetaCyc_GJAD_732_MONOMER.
- 3-methyl-2-oxobutanoate + L-glutamate ⇌ L-valine zwitterion + 2-oxoglutarate in the intracellular. L-Valine:2-oxoglutarate aminotransferase (EC 2.6.1.42, 2.6.1.6), encoded by TGRD_646 or MetaCyc_GJAD_690_MONOMER.
- (6R)-5,10-methylenetetrahydrofolate + H2O + 3-methyl-2-oxobutanoate ⇌ (6S)-5,6,7,8-tetrahydrofolate + 2-dehydropantoate in the intracellular. 5,10-Methylenetetrahydrofolate:3-methyl-2-oxobutanoate hydroxymethyltransferase (EC 2.1.2.11), encoded by TGRD_197 or MetaCyc_GJAD_213_MONOMER.
- H(+) + L-aspartate(1-) ⇌ CO(2) + beta-alanine zwitterion in the intracellular. L-aspartate 1-carboxy-lyase (beta-alanine-forming) (EC 4.1.1.11, 4.1.1.15), encoded by TGRD_509 or MetaCyc_GJAD_541_MONOMER.
- H(+) + diphosphate(3-) + AMP + (R)-pantothenate ⇌ beta-alanine zwitterion + ATP + (R)-pantoate in the intracellular. (R)-Pantoate:beta-alanine ligase (AMP-forming) (EC 6.3.2.1), encoded by TGRD_198.
- H2O + (R)-pantothenate ⇌ beta-alanine zwitterion + (R)-pantoate in the intracellular. Pantothenate amidohydrolase (EC 3.5.1.22), encoded by TGRD_198.
- H(+) + N-[(R)-4-phosphonatopantothenoyl]-L-cysteinate ⇌ CO(2) + D-pantetheine 4'-phosphate in the intracellular. N-[(R)-4'-Phosphopantothenoyl]-L-cysteine carboxy-lyase (EC 4.1.1.36), encoded by TGRD_552 or MetaCyc_GJAD_592_MONOMER.
- H(+) + D-pantetheine 4'-phosphate + ADP ⇌ pantetheine + ATP in the intracellular. ATP:pantothenate 4'-phosphotransferase (EC 2.7.1.33, 2.7.1.34), encoded by TGRD_290.
- H(+) + ATP + D-pantetheine 4'-phosphate ⇌ diphosphate(3-) + 3'-dephospho-CoA(2-) in the intracellular. ATP:pantetheine-4'-phosphate adenylyltransferase (EC 2.7.7.3), encoded by TGRD_487 or TGRD_489 or MetaCyc_GJAD_516_MONOMER or MetaCyc_GJAD_519_MONOMER.
- H(+) + CoA + ADP ⇌ ATP + 3'-dephospho-CoA(2-) in the intracellular. ATP:dephospho-CoA 3'-phosphotransferase (EC 2.7.1.24), encoded by TGRD_014 or MetaCyc_GJAD_15_MONOMER.
- H2O + 3'-dephospho-CoA(2-) ⇌ 2 H(+) + AMP + D-pantetheine 4'-phosphate in the intracellular. Dephospho-CoA nucleotidohydrolase (EC 3.6.1.9), encoded by TGRD_487 or TGRD_489.
- H(+) + diphosphate(3-) + AMP + N-[(R)-4-phosphonatopantothenoyl]-L-cysteinate ⇌ ATP + (R)-4'-phosphopantothenate + L-cysteine zwitterion in the intracellular. (R)-4'-Phosphopantothenate:L-cysteine ligase (EC 6.3.2.5), encoded by TGRD_551.
- (R)-4'-phosphopantothenate + L-cysteine zwitterion + CTP(3-) ⇌ H(+) + diphosphate(3-) + CMP + N-[(R)-4-phosphonatopantothenoyl]-L-cysteinate in the intracellular. (R)-4'-Phosphopantothenate:L-cysteine ligase (EC 6.3.2.5), encoded by TGRD_551 or MetaCyc_GJAD_591_MONOMER.
- H(+) + N-[(R)-4-phosphonatopantothenoyl]-L-cysteinate + ADP ⇌ ATP + N-[(R)-pantothenoyl]-L-cysteinate in the intracellular. ATP:pantothenate 4'-phosphotransferase (EC 2.7.1.33), encoded by TGRD_290.
- H(+) + (R)-4'-phosphopantothenate + ADP ⇌ ATP + (R)-pantothenate in the intracellular. ATP:pantothenate 4'-phosphotransferase (EC 2.7.1.33), encoded by TGRD_290.
- CoA + apo-[acyl-carrier protein] ⇌ adenosine 3',5'-bisphosphate + holo-[acyl-carrier protein] in the intracellular. CoA:apo-[acyl-carrier-protein] pantetheinephosphotransferase (EC 2.7.8.-, 2.7.8.7), encoded by TGRD_213.